Organism: Amphibalanus amphitrite. Proteins placed by automatic annotation (unreviewed entries).

Sub-pathway: L-serine from 3-phospho-D-glycerate
Step 1 of 3: phosphoglycerate dehydrogenase (EC 1.1.1.95). Genes: PHGDH_0 (FJT64_007710, A0A6A4VJM9)
  (2R)-3-phosphoglycerate + NAD(+) = 3-phosphooxypyruvate + NADH + H(+) [RHEA:12641]
Step 2 of 3: phosphoserine transaminase (EC 2.6.1.52). Genes: PSAT1_0 (FJT64_007202, A0A6A4VUI4), PSAT1_1 (FJT64_025684, A0A6A4W2J9)
  O-phospho-L-serine + 2-oxoglutarate = 3-phosphooxypyruvate + L-glutamate [RHEA:14329]
  4-(phosphooxy)-L-threonine + 2-oxoglutarate = (R)-3-hydroxy-2-oxo-4-phosphooxybutanoate + L-glutamate [RHEA:16573]

Pathway: L-serine biosynthesis (amino-acid biosynthesis) in Amphibalanus amphitrite.
